Organism: Lactococcus lactis 1064-C11
Source: Lactococcus_lactis_1064_C11_PGDB PathoLogic 1.0 (computationally predicted pathway/genome database)

Reaction steps:
1. ATP + 4-amino-2-methyl-5-pyrimidinemethanol => H+ + ADP + 4-amino-2-methyl-5-(phosphooxymethyl)pyrimidine (EC 2.7.1.49)
   enzyme: Hydroxymethylpyrimidine/phosphomethylpyrimidine kinase, encoded by thiD (PPHIGDPK_01355)
2. 4-amino-2-methyl-5-(phosphooxymethyl)pyrimidine + ATP => 4-amino-2-methyl-5-(diphosphooxymethyl)pyrimidine + ADP (EC 2.7.4.7)
   enzyme: Hydroxymethylpyrimidine/phosphomethylpyrimidine kinase, encoded by thiD (PPHIGDPK_01355)
3. ATP + 5-(2-hydroxyethyl)-4-methylthiazole => H+ + ADP + 4-methyl-5-(2-phosphooxyethyl)thiazole (EC 2.7.1.50)
   enzyme: Hydroxyethylthiazole kinase, encoded by thiM (PPHIGDPK_01356)
4. 4-methyl-5-(2-phosphooxyethyl)thiazole + 4-amino-2-methyl-5-(diphosphooxymethyl)pyrimidine + H+ => thiamine phosphate + diphosphate (EC 2.5.1.3)
   enzyme: Thiamine-phosphate synthase, encoded by thiE (PPHIGDPK_01354)
   follows step 2
5. thiamine phosphate + ATP => thiamine diphosphate + ADP (EC 2.7.4.16)
   no enzyme is linked to this step in the database

Genes (3): thiD, thiM, thiE

This is the pathway thiamine diphosphate salvage II

Identifier: PWY-6897
Synonyms: thiamin salvage II
Pathway class: thiamine Diphosphate Salvage
Sub-pathways: hydroxymethylpyrimidine salvage
Evidence: computational
